Paraburkholderia_fungorum_MAG_05__testmultiplegenomes_RAST_fbamodel_SEED_model (TheMEMOLab/SalmonMicrobialGenomeAtlas_SMGA): Methane metabolism
Organism: Paraburkholderia fungorum
5 reactions and 9 genes.
The model file names no subsystems; reactions are grouped by the subsystem or pathway that their identifiers have in BiGG, VMH, KEGG or MetaCyc, so a group may be only a fragment of its pathway.

1. D-Fructose-1,6-bisphosphate 1-phosphohydrolase (rxn00549_c0), EC 3.1.3.11
   H2O + D-fructose-1,6-bisphosphate → Phosphate + D-fructose-6-phosphate  (cytosol_0)
   Genes: Paraburkholderia_fungorum_MAG_05__testmultiplegenomes.RAST.CDS.4145

2. D fructose 1 6 bisphosphate D glyceraldehyde 3 phosphate lyase glycerone phosphate forming (rxn00786_c0), EC 4.1.2.13
   D-fructose-1,6-bisphosphate ⇌ Glycerone-phosphate + Glyceraldehyde3-phosphate  (cytosol_0)
   Genes: Paraburkholderia_fungorum_MAG_05__testmultiplegenomes.RAST.CDS.3271 or Paraburkholderia_fungorum_MAG_05__testmultiplegenomes.RAST.CDS.3302

3. S-(hydroxymethyl)glutathione dehydrogenase (rxn04792_c0), EC 1.-.-.-, 1.1.1.284
   NAD + S-(Hydroxymethyl)glutathione ⇌ NADH + H+ + S-Formylglutathione  (cytosol_0)
   Genes: Paraburkholderia_fungorum_MAG_05__testmultiplegenomes.RAST.CDS.7575 or Paraburkholderia_fungorum_MAG_05__testmultiplegenomes.RAST.CDS.5669 or Paraburkholderia_fungorum_MAG_05__testmultiplegenomes.RAST.CDS.2735

4. S-Formylglutathione hydrolase (rxn00377_c0), EC 3.1.2.12
   H2O + S-Formylglutathione ⇌ GSH + Formate + H+  (cytosol_0)
   Genes: Paraburkholderia_fungorum_MAG_05__testmultiplegenomes.RAST.CDS.7572 or Paraburkholderia_fungorum_MAG_05__testmultiplegenomes.RAST.CDS.5668

5. S-(hydroxymethyl)glutathione synthase (rxn04791_c0), EC 4.4.1.22
   GSH + Formaldehyde ⇌ S-(Hydroxymethyl)glutathione  (cytosol_0)
   Genes: Paraburkholderia_fungorum_MAG_05__testmultiplegenomes.RAST.CDS.7584

Genes: Paraburkholderia_fungorum_MAG_05__testmultiplegenomes.RAST.CDS.4145, Paraburkholderia_fungorum_MAG_05__testmultiplegenomes.RAST.CDS.3271, Paraburkholderia_fungorum_MAG_05__testmultiplegenomes.RAST.CDS.3302, Paraburkholderia_fungorum_MAG_05__testmultiplegenomes.RAST.CDS.7575, Paraburkholderia_fungorum_MAG_05__testmultiplegenomes.RAST.CDS.5669, Paraburkholderia_fungorum_MAG_05__testmultiplegenomes.RAST.CDS.2735, Paraburkholderia_fungorum_MAG_05__testmultiplegenomes.RAST.CDS.7584, Paraburkholderia_fungorum_MAG_05__testmultiplegenomes.RAST.CDS.7572, Paraburkholderia_fungorum_MAG_05__testmultiplegenomes.RAST.CDS.5668